A KEGG organism pathway
Organism: Exiguobacterium marinum (Prokaryotes > Bacteria > Bacilli > Exiguobacterium)
Projected from a reference pathway through KEGG orthologs, so not all of it need apply to this organism.

Reaction sequence 1 (genes listed for only part of it)
Step 1: CO2 + D-Ribulose 1,5-bisphosphate => 3-Phospho-D-glycerate. Reaction R00024. No gene is listed for this step.
Step 2: 3-Phospho-D-glycerate => 3-Phospho-D-glyceroyl phosphate. ATP + 3-Phospho-D-glycerate <=> ADP + 3-Phospho-D-glyceroyl phosphate (R01512, EC 2.7.2.3). Catalysed by phosphoglycerate kinase: PTI97_09925.
Step 3: 3-Phospho-D-glyceroyl phosphate => D-Glyceraldehyde 3-phosphate. D-Glyceraldehyde 3-phosphate + Orthophosphate + NAD+ <=> 3-Phospho-D-glyceroyl phosphate + NADH + H+ (R01061, EC 1.2.1.12, 1.2.1.59). Catalysed by glyceraldehyde 3-phosphate dehydrogenase (phosphorylating): gap (PTI97_09930); glyceraldehyde-3-phosphate dehydrogenase (NAD(P)+) (phosphorylating): PTI97_08995. Alternatively: D-Glyceraldehyde 3-phosphate + Orthophosphate + NADP+ <=> 3-Phospho-D-glyceroyl phosphate + NADPH + H+ (R01063, EC 1.2.1.59). Catalysed by glyceraldehyde-3-phosphate dehydrogenase (NAD(P)+) (phosphorylating): PTI97_08995.
Step 4: D-Glyceraldehyde 3-phosphate <=> Glycerone phosphate (R01015, EC 5.3.1.1). Catalysed by triosephosphate isomerase (TIM): tpiA (PTI97_09920).
Step 5: D-Glyceraldehyde 3-phosphate + Glycerone phosphate => D-Fructose 1,6-bisphosphate. Reaction R01068. No gene is listed for this step.
Step 6: D-Fructose 1,6-bisphosphate => D-Fructose 6-phosphate. D-Fructose 1,6-bisphosphate + H2O <=> D-Fructose 6-phosphate + Orthophosphate (R00762, EC 3.1.3.11). Catalysed by fructose-1,6-bisphosphatase II: glpX (PTI97_09625), glpX (PTI97_12180).
Step 7: D-Fructose 6-phosphate + D-Glyceraldehyde 3-phosphate <=> D-Erythrose 4-phosphate + D-Xylulose 5-phosphate (R01067, EC 2.2.1.1). Catalysed by transketolase: tkt (PTI97_07730).
Step 8: D-Erythrose 4-phosphate + Glycerone phosphate => Sedoheptulose 1,7-bisphosphate. Reaction R01829. No gene is listed for this step.
Step 9: From the product of step 7: D-Erythrose 4-phosphate + D-Fructose 6-phosphate => Sedoheptulose 7-phosphate + D-Glyceraldehyde 3-phosphate. Sedoheptulose 7-phosphate + D-Glyceraldehyde 3-phosphate <=> D-Erythrose 4-phosphate + D-Fructose 6-phosphate (R08575, EC 2.2.1.2). Catalysed by transaldolase: fsa (PTI97_12190).
Step 10: From the product of step 8: Sedoheptulose 1,7-bisphosphate => Sedoheptulose 7-phosphate. Reaction R01845. No gene is listed for this step.
Step 11: Sedoheptulose 7-phosphate + D-Glyceraldehyde 3-phosphate <=> D-Ribose 5-phosphate + D-Xylulose 5-phosphate (R01641, EC 2.2.1.1). Catalysed by transketolase: tkt.
Step 12: D-Ribose 5-phosphate <=> D-Ribulose 5-phosphate (R01056, EC 5.3.1.6). Catalysed by ribose 5-phosphate isomerase A: rpiA (PTI97_01620); ribose 5-phosphate isomerase B: rpiB (PTI97_12115).
Step 13: From the product of step 11: D-Xylulose 5-phosphate => D-Ribulose 5-phosphate. D-Ribulose 5-phosphate <=> D-Xylulose 5-phosphate (R01529, EC 5.1.3.1). Catalysed by ribulose-phosphate 3-epimerase: rpe (PTI97_05445).
Step 14: D-Ribulose 5-phosphate => D-Ribulose 1,5-bisphosphate. Reaction R01523. No gene is listed for this step.

Further reactions
  Oxaloacetate => (S)-Malate. (S)-Malate + NAD+ <=> Oxaloacetate + NADH + H+ (R00342, EC 1.1.1.37). Catalysed by malate dehydrogenase: mdh (PTI97_09030).
  Oxaloacetate => Phosphoenolpyruvate. ATP + Oxaloacetate <=> ADP + Phosphoenolpyruvate + CO2 (R00341, EC 4.1.1.49). Catalysed by phosphoenolpyruvate carboxykinase (ATP): pckA (PTI97_09415).

Name of this pathway: Carbon fixation in photosynthetic organisms - Exiguobacterium marinum
KEGG pathway emm00710
Class: Metabolism > Energy metabolism
